Organism: Mus musculus (translated from human by orthology)
Evidence: text mining, prediction, high-throughput screens or automatic expansion of pathway diagrams; not curated as such by hand

Text-mined or predicted regulation:
Transcription factors without a cited paper, each regulates transcription of [this gene product]: Ctcf [ENCODE-proximal, PAZAR, DoRothEA confidence D]; Egr1, Ets1, Fos, Foxp1, Hnf4a, Stat1, Tfap2c [PAZAR, DoRothEA confidence D]

Target: Rab2b
Identifier: P59279
Protein name: Ras-related protein Rab-2B